MapMan bin: Photosynthesis > photophosphorylation > photosystem II > photosynthetic acclimation > thylakoid grana stacking > regulatory factor (RIQ)
Species: Carica papaya
Database: MapMan bin assignment (PLAZA 5.0)
Identifier: 1.1.1.5.4.1
Parent bin: Photosynthesis > photophosphorylation > photosystem II > photosynthetic acclimation > thylakoid grana stacking

Genes assigned to this bin (1):
- Cpa.g.sc17.203
